A KEGG organism pathway
Organism: Arsenicicoccus sp. oral taxon 190 (Prokaryotes > Bacteria > Actinomycetota > Arsenicicoccus)
Projected from a reference pathway through KEGG orthologs, so not all of it need apply to this organism.

[Reactions]
* 3-Fluorocatechol => 2-Fluoro-cis,cis-muconate. 3-Fluorocatechol + Oxygen <=> 2-Fluoro-cis,cis-muconate (R08114, EC 1.13.11.1). Catalysed by catechol 1,2-dioxygenase: ADJ73_12540.
* 4-Fluorocatechol => 3-Fluoro-cis,cis-muconate. 4-Fluorocatechol + Oxygen <=> 3-Fluoro-cis,cis-muconate (R08115, EC 1.13.11.1). Catalysed by catechol 1,2-dioxygenase: ADJ73_12540.

The pathway described above: Fluorobenzoate degradation - Arsenicicoccus sp. oral taxon 190
KEGG pathway ars00364
Class: Metabolism > Xenobiotics biodegradation and metabolism
